Vibrio_splendidus_S51_bc46__testmultiplegenomes_RAST_fbamodel_SEED_model (TheMEMOLab/SalmonMicrobialGenomeAtlas_SMGA), a genome-scale metabolic model of Vibrio splendidus: subsystems with one or two reactions
The model file names no subsystems; reactions are grouped by the subsystem or pathway that their identifiers have in BiGG, VMH, KEGG or MetaCyc, so a group may be only a fragment of its pathway.

glycerol-3-phosphate to cytochrome bo oxidase electron transfer
- Glycerol-3-phosphate + Ubiquinone-8 -> Glycerone-phosphate + Ubiquinol-8 in the cytosol_0. sn glycerol 3 phosphate ubiquinone 8 oxidoreductase (EC 1.1.5.3, 1.1.99.5), encoded by Vibrio_splendidus_S51_bc46__testmultiplegenomes.RAST.CDS.4068.
- Glycerol-3-phosphate + 2-Demethylmenaquinone 8 -> Glycerone-phosphate + 2-Demethylmenaquinol 8 in the cytosol_0. anaerobic glycerol 3 phosphate dehydrogenase (EC 1.1.5.3, 1.1.99.5), encoded by Vibrio_splendidus_S51_bc46__testmultiplegenomes.RAST.CDS.4068.

(aminomethyl)phosphonate degradation
- H2O + PPi -> 2 Phosphate + H+ in the cytosol_0. diphosphate phosphohydrolase (EC 3.6.1.1), encoded by Vibrio_splendidus_S51_bc46__testmultiplegenomes.RAST.CDS.977 or Vibrio_splendidus_S51_bc46__testmultiplegenomes.RAST.CDS.1116.

glycerol degradation I
- Glycerol [cytosol_0] <-> Glycerol [extracellular_0]. glycerol transport in/out via diffusion reversible, encoded by Vibrio_splendidus_S51_bc46__testmultiplegenomes.RAST.CDS.4065.

Carbon fixation pathways in prokaryotes
- NADPH + Acrylyl-CoA <-> NADP + Propionyl-CoA in the cytosol_0. propanoyl CoA NADP plus 2 oxidoreductase (EC 1.3.1.-, 1.3.1.84), encoded by Vibrio_splendidus_S51_bc46__testmultiplegenomes.RAST.CDS.16.
- FAD + Succinate + H+ -> Fumarate + FADH2 in the cytosol_0. Succinate:(acceptor) oxidoreductase (EC 1.3.99.1), encoded by Vibrio_splendidus_S51_bc46__testmultiplegenomes.RAST.CDS.2319 or Vibrio_splendidus_S51_bc46__testmultiplegenomes.RAST.CDS.2320 or Vibrio_splendidus_S51_bc46__testmultiplegenomes.RAST.CDS.275 or Vibrio_splendidus_S51_bc46__testmultiplegenomes.RAST.CDS.274.

superoxide radicals degradation
- O2 + H2O2 -> 2 H+ + 2 O2- in the cytosol_0. Superoxide:superoxide oxidoreductase (EC 1.15.1.1), encoded by Vibrio_splendidus_S51_bc46__testmultiplegenomes.RAST.CDS.2965 or Vibrio_splendidus_S51_bc46__testmultiplegenomes.RAST.CDS.2218.

Butanoate metabolism
- NADH + H+ + Butanal -> NAD + n-Butanol in the cytosol_0. rxn02527 (EC 1.1.1.-), encoded by Vibrio_splendidus_S51_bc46__testmultiplegenomes.RAST.CDS.4149.
- ATP + CoA + Acetoacetate -> PPi + AMP + H+ + Acetoacetyl-CoA in the cytosol_0. Acetoacetate:CoA ligase (AMP-forming) (EC 6.2.1.16), encoded by (Vibrio_splendidus_S51_bc46__testmultiplegenomes.RAST.CDS.2550 or Vibrio_splendidus_S51_bc46__testmultiplegenomes.RAST.CDS.2293 or Vibrio_splendidus_S51_bc46__testmultiplegenomes.RAST.CDS.396 or Vibrio_splendidus_S51_bc46__testmultiplegenomes.RAST.CDS.3379) or Vibrio_splendidus_S51_bc46__testmultiplegenomes.RAST.CDS.4237.

ATP biosynthesis
- ADP [cytosol_0] + Phosphate [cytosol_0] + 4 H+ [extracellular_0] <-> H2O [cytosol_0] + ATP [cytosol_0] + 3 H+ [cytosol_0]. F1 ATPase (EC 3.6.3.14, 7.1.2.2), encoded by (Vibrio_splendidus_S51_bc46__testmultiplegenomes.RAST.CDS.3611 or Vibrio_splendidus_S51_bc46__testmultiplegenomes.RAST.CDS.3157) or (Vibrio_splendidus_S51_bc46__testmultiplegenomes.RAST.CDS.3610 or Vibrio_splendidus_S51_bc46__testmultiplegenomes.RAST.CDS.3158) or ((Vibrio_splendidus_S51_bc46__testmultiplegenomes.RAST.CDS.3152 or Vibrio_splendidus_S51_bc46__testmultiplegenomes.RAST.CDS.3616) and (Vibrio_splendidus_S51_bc46__testmultiplegenomes.RAST.CDS.3613 or Vibrio_splendidus_S51_bc46__testmultiplegenomes.RAST.CDS.3155) and (Vibrio_splendidus_S51_bc46__testmultiplegenomes.RAST.CDS.3614 or Vibrio_splendidus_S51_bc46__testmultiplegenomes.RAST.CDS.3154) and Vibrio_splendidus_S51_bc46__testmultiplegenomes.RAST.CDS.3160 and (Vibrio_splendidus_S51_bc46__testmultiplegenomes.RAST.CDS.3615 or Vibrio_splendidus_S51_bc46__testmultiplegenomes.RAST.CDS.3153) and (Vibrio_splendidus_S51_bc46__testmultiplegenomes.RAST.CDS.3156 or Vibrio_splendidus_S51_bc46__testmultiplegenomes.RAST.CDS.3612)) or (Vibrio_splendidus_S51_bc46__testmultiplegenomes.RAST.CDS.3609 or Vibrio_splendidus_S51_bc46__testmultiplegenomes.RAST.CDS.3159).

superpathway of methylglyoxal degradation
- D-Lactate + Ubiquinone-8 -> Pyruvate + Ubiquinol-8 in the cytosol_0. D-lactate dehydrogenase (EC 1.1.-.-, 1.1.2.4, 1.1.5.-), encoded by Vibrio_splendidus_S51_bc46__testmultiplegenomes.RAST.CDS.4017.

aerobic respiration I (cytochrome c)
- NADH + H+ + Ubiquinone-8 -> NAD + Ubiquinol-8 in the cytosol_0. dihydronicotinamide adenine dinucleotide coenzyme Q reductase (EC 1.6.5.2, 1.6.5.3, 1.6.5.9), encoded by (Vibrio_splendidus_S51_bc46__testmultiplegenomes.RAST.CDS.991 or Vibrio_splendidus_S51_bc46__testmultiplegenomes.RAST.CDS.1046) or Vibrio_splendidus_S51_bc46__testmultiplegenomes.RAST.CDS.2666 or Vibrio_splendidus_S51_bc46__testmultiplegenomes.RAST.CDS.3920 or Vibrio_splendidus_S51_bc46__testmultiplegenomes.RAST.CDS.3246.
- Succinate + Ubiquinone-8 -> Fumarate + Ubiquinol-8 in the cytosol_0. fumarate reductase complex ie FRD involved in anaerobic respiration repressed in aerobic respiration (EC 1.3.5.1, 1.3.99.1), encoded by Vibrio_splendidus_S51_bc46__testmultiplegenomes.RAST.CDS.277 or (Vibrio_splendidus_S51_bc46__testmultiplegenomes.RAST.CDS.274 and Vibrio_splendidus_S51_bc46__testmultiplegenomes.RAST.CDS.2320 and Vibrio_splendidus_S51_bc46__testmultiplegenomes.RAST.CDS.2319 and Vibrio_splendidus_S51_bc46__testmultiplegenomes.RAST.CDS.275) or Vibrio_splendidus_S51_bc46__testmultiplegenomes.RAST.CDS.2317 or Vibrio_splendidus_S51_bc46__testmultiplegenomes.RAST.CDS.2318 or Vibrio_splendidus_S51_bc46__testmultiplegenomes.RAST.CDS.276.

sedoheptulose bisphosphate bypass
- ATP + Sedoheptulose7-phosphate -> ADP + H+ + Sedoheptulose 1,7-bisphosphate in the cytosol_0. ATP:Sedoheptulose 7-phosphate 1-phosphotransferase (EC 2.7.1.11), encoded by Vibrio_splendidus_S51_bc46__testmultiplegenomes.RAST.CDS.2959.

pentose phosphate pathway (oxidative branch) I
- NADP + D-glucose-6-phosphate -> NADPH + H+ + 6-phospho-D-glucono-1-5-lactone in the cytosol_0. D glucose 6 phosphate NADP plus 1 oxidoreductase (EC 1.1.1.363, 1.1.1.49), encoded by Vibrio_splendidus_S51_bc46__testmultiplegenomes.RAST.CDS.1774.

methanogenesis from H2 and CO2
- H2O + Formyl-methanofurans + 2 Oxidizedferredoxin <-> CO2 + H+ + Methanofurans + 2 Reducedferredoxin in the cytosol_0. rxn46184_c0 (EC 1.2.7.12), encoded by Vibrio_splendidus_S51_bc46__testmultiplegenomes.RAST.CDS.3953 or Vibrio_splendidus_S51_bc46__testmultiplegenomes.RAST.CDS.580.

Biosynthesis of siderophore group nonribosomal peptides
- H2O + Isochorismate -> Pyruvate + 2,3-Dihydroxy-2,3-dihydrobenzoate in the cytosol_0. Isochorismate pyruvate-hydrolase (EC 3.3.2.1), encoded by Vibrio_splendidus_S51_bc46__testmultiplegenomes.RAST.CDS.4179 or Vibrio_splendidus_S51_bc46__testmultiplegenomes.RAST.CDS.3899 or Vibrio_splendidus_S51_bc46__testmultiplegenomes.RAST.CDS.1162.

S-adenosyl-L-methionine cycle I
- S-Ribosylhomocysteine -> Homocysteine + 4-5-dihydroxy-2-3-pentanedione in the cytosol_0. S ribosylhomocysteine lyase (EC 4.4.1.21), encoded by Vibrio_splendidus_S51_bc46__testmultiplegenomes.RAST.CDS.2661.

superpathway of (Kdo)2-lipid A biosynthesis
- D-Arabinose5-phosphate <-> D-Ribulose5-phosphate in the cytosol_0. D arabinose 5 phosphate aldose ketose isomerase (EC 5.3.1.13), encoded by Vibrio_splendidus_S51_bc46__testmultiplegenomes.RAST.CDS.2799.

Lipid A-core biosynthesis (E. coli K-12)
- 3 H+ + kdo2-lipid a + ADP-L-glycero-D-manno-heptose <-> ADP + heptosyl-kdo2-lipidA in the cytosol_0. heptosyltransferase I (LPS core synthesis) (EC 2.4.-.-), encoded by Vibrio_splendidus_S51_bc46__testmultiplegenomes.RAST.CDS.179.
- ADP-L-glycero-D-manno-heptose + heptosyl-kdo2-lipidA <-> ADP + heptosyl-heptosyl-kdo2-lipidA in the cytosol_0. heptosyltransferase II (LPS core synthesis) (EC 2.-.-.-), encoded by Vibrio_splendidus_S51_bc46__testmultiplegenomes.RAST.CDS.190.

2-deoxy-D-glucose 6-phosphate degradation
- NAD + 2-Deoxy-D-gluconate <-> NADH + H+ + 3-Dehydro-2-deoxy-D-gluconate in the cytosol_0. 2-deoxy-D-gluconate 3-dehydrogenase (EC 1.1.1.125), encoded by Vibrio_splendidus_S51_bc46__testmultiplegenomes.RAST.CDS.3915.

Inositol phosphate metabolism
- H2O + Inositol 1-phosphate -> Phosphate + L-Inositol in the cytosol_0. 1D myo Inositol 1 phosphate phosphohydrolase (EC 3.1.3.25), encoded by Vibrio_splendidus_S51_bc46__testmultiplegenomes.RAST.CDS.595.
- H2O + Inositol 4-phosphate -> Phosphate + L-Inositol in the cytosol_0. 1D myo Inositol 4 phosphate phosphohydrolase (EC 3.1.3.25), encoded by Vibrio_splendidus_S51_bc46__testmultiplegenomes.RAST.CDS.595.

sporopollenin precursors biosynthesis
- H2O + Lauroyl-CoA -> CoA + H+ + ddca in the cytosol_0. lauroyl CoA hydrolase (EC 3.1.2.2), encoded by Vibrio_splendidus_S51_bc46__testmultiplegenomes.RAST.CDS.915.

Cyanoamino acid metabolism
- L-Glutamate + L-3-Cyanoalanine <-> H2O + gamma-Glutamyl-beta-cyanoalanine in the cytosol_0. (5-Glutamyl)-peptide:amino-acid 5-glutamyltransferase (EC 2.3.2.2), encoded by Vibrio_splendidus_S51_bc46__testmultiplegenomes.RAST.CDS.3554 or Vibrio_splendidus_S51_bc46__testmultiplegenomes.RAST.CDS.3097.

Phosphonate and phosphinate metabolism
- Pyruvate + Ciliatine <-> L-Alanine + Phosphonoacetaldehyde in the cytosol_0. (2-Aminoethyl)phosphonate:pyruvate aminotransferase (EC 2.6.1.37), encoded by Vibrio_splendidus_S51_bc46__testmultiplegenomes.RAST.CDS.3777.
- H2O + Phosphonoacetaldehyde -> Phosphate + H+ + Acetaldehyde in the cytosol_0. 2-Phosphonoacetaldehyde phosphonohydrolase (EC 3.11.1.1), encoded by Vibrio_splendidus_S51_bc46__testmultiplegenomes.RAST.CDS.3779.

L-lysine biosynthesis I
- Pyruvate + L-Aspartate4-semialdehyde -> 2 H2O + H+ + Dihydrodipicolinate in the cytosol_0. L Aspartate 4 semialdehyde hydro lyase adding pyruvate and cyclizing (EC 4.2.1.52), encoded by Vibrio_splendidus_S51_bc46__testmultiplegenomes.RAST.CDS.2380.

superpathway of phospholipid biosynthesis I (bacteria)
- Glycerol-3-phosphate + strcoa -> CoA + 1-octadecanoyl-sn-glycerol 3-phosphate in the cytosol_0. acyl CoA sn glycerol 3 phosphate 1 O acyltransferase (EC 2.3.1.15), encoded by Vibrio_splendidus_S51_bc46__testmultiplegenomes.RAST.CDS.3038.

Lipoic acid metabolism
- ATP + Lipoate -> PPi + Lipoyl-AMP in the cytosol_0. ATP:lipoate adenylyltransferase (EC 2.7.7.63), encoded by Vibrio_splendidus_S51_bc46__testmultiplegenomes.RAST.CDS.4100.
- ATP + (R)-Lipoic acid -> PPi + Lipoyl-AMP in the cytosol_0. ATP:lipoate adenylyltransferase (EC 2.7.7.63), encoded by Vibrio_splendidus_S51_bc46__testmultiplegenomes.RAST.CDS.4100.

Ascorbate and aldarate metabolism
- H2O + L-Ascorbate 6-phosphate -> 3-keto-L-gulonate-6-phosphate in the cytosol_0. L-ascorbate 6-phosphate lactonase (EC 3.1.1.-), encoded by Vibrio_splendidus_S51_bc46__testmultiplegenomes.RAST.CDS.4047.

rubber biosynthesis
- Isopentenyldiphosphate + Farnesyldiphosphate -> PPi + H+ + trans,trans,cis-Geranylgeranyl diphosphate in the cytosol_0. Farnesyl diphosphate Isopentenyl diphosphate farnesyl cistransferase (EC 2.5.1.-), encoded by Vibrio_splendidus_S51_bc46__testmultiplegenomes.RAST.CDS.2421.

Tryptophan metabolism
- H2O + L-Tryptophan -> NH3 + Pyruvate + indol in the cytosol_0. L tryptophan indole lyase deaminating pyruvate forming (EC 4.1.99.1), encoded by Vibrio_splendidus_S51_bc46__testmultiplegenomes.RAST.CDS.1832.
- 2-Amino-3-carboxymuconate semialdehyde -> H2O + Quinolinate in the cytosol_0. rxn02989, encoded by unknown gene.

glycerol degradation V
- Phosphoenolpyruvate + Glycerone <-> Pyruvate + Glycerone-phosphate in the cytosol_0. Phosphoenolpyruvate:glycerone phosphotransferase (EC 2.7.1.121), encoded by Vibrio_splendidus_S51_bc46__testmultiplegenomes.RAST.CDS.2365.

formaldehyde oxidation II (glutathione-dependent)
- NADP + S-(Hydroxymethyl)glutathione <-> NADPH + H+ + S-Formylglutathione in the cytosol_0. S-(hydroxymethyl)glutathione:NADP+ oxidoreductase (EC 1.1.1.284), encoded by Vibrio_splendidus_S51_bc46__testmultiplegenomes.RAST.CDS.4468.

heterolactic fermentation
- NAD + 6-Phospho-D-gluconate -> NADH + CO2 + D-Ribulose5-phosphate in the cytosol_0. rxn11040 (EC 1.1.1.343, 1.1.1.44), encoded by Vibrio_splendidus_S51_bc46__testmultiplegenomes.RAST.CDS.3766 or Vibrio_splendidus_S51_bc46__testmultiplegenomes.RAST.CDS.1772.

D-Alanine metabolism
- L-Alanine <-> D-Alanine in the cytosol_0. alanine racemase (EC 5.1.1.1), encoded by Vibrio_splendidus_S51_bc46__testmultiplegenomes.RAST.CDS.305.
- ATP + 2 D-Alanine -> ADP + Phosphate + H+ + Ala-Ala in the cytosol_0. D-AlanineD-Alanine ligase (ADP-forming) (EC 6.3.2.4), encoded by Vibrio_splendidus_S51_bc46__testmultiplegenomes.RAST.CDS.3426.

Biosynthesis of unsaturated fatty acids
- H2O + strcoa -> CoA + H+ + ocdca in the cytosol_0. Stearoyl CoA hydrolase (EC 3.1.2.2), encoded by Vibrio_splendidus_S51_bc46__testmultiplegenomes.RAST.CDS.915.

ophiobolin F biosynthesis
- Isopentenyldiphosphate + Geranylgeranyl diphosphate -> PPi + H+ + pendp in the cytosol_0. geranylgeranyl diphosphate isopentenyl diphosphate transtransferase (EC 2.5.1.81), encoded by Vibrio_splendidus_S51_bc46__testmultiplegenomes.RAST.CDS.370.

Benzoate degradation
- H+ + 4-Carboxymuconolactone -> CO2 + 3-oxoadipate-enol-lactone in the cytosol_0. 4-Carboxymuconolactone carboxy-lyase (EC 4.1.1.44), encoded by Vibrio_splendidus_S51_bc46__testmultiplegenomes.RAST.CDS.4430.
- H2O + 3-oxoadipate-enol-lactone -> H+ + 3-Oxoadipate in the cytosol_0. 4-Carboxymethylbut-3-en-4-olide enol-lactonohydrolase (EC 3.1.1.24), encoded by Vibrio_splendidus_S51_bc46__testmultiplegenomes.RAST.CDS.1291 or Vibrio_splendidus_S51_bc46__testmultiplegenomes.RAST.CDS.422.

long-chain fatty acid activation
- ATP + CoA + ocdca -> PPi + AMP + H+ + strcoa in the cytosol_0. acyl coenzyme A ligase (EC 6.2.1.3), encoded by Vibrio_splendidus_S51_bc46__testmultiplegenomes.RAST.CDS.2550 or Vibrio_splendidus_S51_bc46__testmultiplegenomes.RAST.CDS.2293 or Vibrio_splendidus_S51_bc46__testmultiplegenomes.RAST.CDS.3379 or Vibrio_splendidus_S51_bc46__testmultiplegenomes.RAST.CDS.396.
- ATP + CoA + Myristic acid -> PPi + AMP + H+ + Myristoyl-CoA in the cytosol_0. acyl coenzyme A ligase (EC 6.2.1.3), encoded by Vibrio_splendidus_S51_bc46__testmultiplegenomes.RAST.CDS.2550 or Vibrio_splendidus_S51_bc46__testmultiplegenomes.RAST.CDS.3379 or Vibrio_splendidus_S51_bc46__testmultiplegenomes.RAST.CDS.396 or Vibrio_splendidus_S51_bc46__testmultiplegenomes.RAST.CDS.2293.

L-ascorbate degradation I (bacterial, anaerobic)
- L-Ascorbate [extracellular_0] + Phosphoenolpyruvate [cytosol_0] <-> Pyruvate [cytosol_0] + L-Ascorbate 6-phosphate [cytosol_0]. L-ascorbate transport via PEP:Pyr PTS (periplasm), encoded by Vibrio_splendidus_S51_bc46__testmultiplegenomes.RAST.CDS.4044 or Vibrio_splendidus_S51_bc46__testmultiplegenomes.RAST.CDS.4044 or Vibrio_splendidus_S51_bc46__testmultiplegenomes.RAST.CDS.4043.

beta-Alanine metabolism
- NADH + 2 H+ + beta-Alanine <-> H2O + NAD + 3-Aminopropanal in the cytosol_0. 3 aminopropanal NAD plus oxidoreductase (EC 1.2.1.-, 1.2.1.19, 1.2.1.3), encoded by Vibrio_splendidus_S51_bc46__testmultiplegenomes.RAST.CDS.4494 or Vibrio_splendidus_S51_bc46__testmultiplegenomes.RAST.CDS.4151 or Vibrio_splendidus_S51_bc46__testmultiplegenomes.RAST.CDS.4463 or Vibrio_splendidus_S51_bc46__testmultiplegenomes.RAST.CDS.1879.
- ATP + beta-Alanine + Pantoate -> PPi + AMP + 2 H+ + PAN in the cytosol_0. Pantoate beta alanine ligase AMP forming (EC 6.3.2.1), encoded by Vibrio_splendidus_S51_bc46__testmultiplegenomes.RAST.CDS.2634.

Aminobenzoate degradation
- H2O + 4-Nitrophenyl phosphate -> Phosphate + PNP in the cytosol_0. 4-Nitrophenyl phosphate phosphohydrolase (EC 3.1.3.1, 3.1.3.2, 3.1.3.41), encoded by Vibrio_splendidus_S51_bc46__testmultiplegenomes.RAST.CDS.3558 or Vibrio_splendidus_S51_bc46__testmultiplegenomes.RAST.CDS.2253 or Vibrio_splendidus_S51_bc46__testmultiplegenomes.RAST.CDS.4529.

superpathway of histidine, purine, and pyrimidine biosynthesis
- S-Dihydroorotate + Ubiquinone-8 -> Orotate + Ubiquinol-8 in the cytosol_0. S dihydroorotate quinone oxidoreductase (EC 1.3.3.1, 1.3.5.2), encoded by Vibrio_splendidus_S51_bc46__testmultiplegenomes.RAST.CDS.1696.

9-decynoate biosynthesis
- ATP + Decanoate + ACP -> PPi + AMP + H+ + Decanoyl-ACP in the cytosol_0. acyl-[acyl-carrier-protein] synthetase  (n-C10:0) (EC 6.2.1.20), encoded by Vibrio_splendidus_S51_bc46__testmultiplegenomes.RAST.CDS.906 or (Vibrio_splendidus_S51_bc46__testmultiplegenomes.RAST.CDS.775 or Vibrio_splendidus_S51_bc46__testmultiplegenomes.RAST.CDS.2160 or Vibrio_splendidus_S51_bc46__testmultiplegenomes.RAST.CDS.776).

muropeptide degradation
- L-alanine-D-glutamate <-> L-alanine-L-glutamate in the cytosol_0. L-alanyl-gamma-glutamate epimerase (EC 5.1.1.-, 5.1.1.20), encoded by Vibrio_splendidus_S51_bc46__testmultiplegenomes.RAST.CDS.4514.

superpathway of purine nucleotides de novo biosynthesis II
- ATP + Formate + GAR -> ADP + Phosphate + H+ + N-Formyl-GAR in the cytosol_0. glycinamide ribonucleotide transformylase (EC 2.1.2.-), encoded by Vibrio_splendidus_S51_bc46__testmultiplegenomes.RAST.CDS.1373.

beta-alanine biosynthesis II
- ATP + CoA + Propionate -> PPi + AMP + H+ + Propionyl-CoA in the cytosol_0. Propanoate:CoA ligase (AMP-forming) (EC 6.2.1.1, 6.2.1.17), encoded by Vibrio_splendidus_S51_bc46__testmultiplegenomes.RAST.CDS.1756.

thiamine diphosphate biosynthesis I (E. coli)
- 2 H+ + 4-Amino-2-methyl-5-diphosphomethylpyrimidine + (2R,5Z)-4-methyl-5-[2-(phosphonatooxy)ethylidene]-2,5-dihydro-1,3-thiazole-2-carboxylate -> CO2 + PPi + Thiamine phosphate in the cytosol_0. thiamin phosphate synthase (EC 2.5.1.3), encoded by Vibrio_splendidus_S51_bc46__testmultiplegenomes.RAST.CDS.4742 or Vibrio_splendidus_S51_bc46__testmultiplegenomes.RAST.CDS.3112.

base-degraded thiamine salvage
- H2O + H+ + (4-amino-2-methylpyrimidin-5-yl)methanaminium <-> NH3 + Toxopyrimidine in the cytosol_0. 4-amino-5-aminomethyl-2-methylpyrimidine aminohydrolase (EC 3.5.99.2), encoded by Vibrio_splendidus_S51_bc46__testmultiplegenomes.RAST.CDS.4739.

thiazole biosynthesis II (aerobic bacteria)
- 2 H2O + H+ + (2R,5Z)-4-methyl-5-[2-(phosphonatooxy)ethylidene]-2,5-dihydro-1,3-thiazole-2-carboxylate + C-terminal Gly-Gly residue -> 1-deoxy-D-xylulose5-phosphate + Iminoglycine + C-terminal Gly-NH-CH(2)-C(O)SH residue in the cytosol_0. thiazole synthase (EC 2.8.1.10), encoded by Vibrio_splendidus_S51_bc46__testmultiplegenomes.RAST.CDS.3109.

bis(guanylyl molybdenum cofactor) biosynthesis
- H+ + Molybdopterin + Mo-molybdopterin <-> H2O + bis(molybdenum cofactor) in the cytosol_0. rxn41683_c0, encoded by Vibrio_splendidus_S51_bc46__testmultiplegenomes.RAST.CDS.1636.
- 2 GTP + bis(molybdenum cofactor) <-> 2 PPi + bis(guanylyl molybdopterin) cofactor in the cytosol_0. rxn44539_c0 (EC 2.7.7.77), encoded by Vibrio_splendidus_S51_bc46__testmultiplegenomes.RAST.CDS.1636.

L-lysine degradation VII
- H2O2 + 2-Oxo-6-aminocaproate -> H2O + CO2 + 5-Aminopentanoate in the cytosol_0. RXN-8243, encoded by unknown gene.

prenylated FMNH2 biosynthesis
- FMNH2 + DMAP <-> Phosphate + 3,3,4,5-tetramethyl-7-[(2S,3S,4R)-2,3,4-trihydroxy-5-(phosphonatooxy)pentyl]-2,3-dihydro-1H,7H-naphtho[1,8-fg]pteridine-9,11(8H,10H)-dione in the cytosol_0. rxn46694_c0 (EC 2.5.1.129), encoded by Vibrio_splendidus_S51_bc46__testmultiplegenomes.RAST.CDS.2815 or Vibrio_splendidus_S51_bc46__testmultiplegenomes.RAST.CDS.2816.

biotin biosynthesis II
- L-Lysine + 8-Amino-7-oxononanoate <-> 7-8-Diaminononanoate + Allysine in the cytosol_0. L-lysine:8-amino-7-oxononanoate aminotransferase (EC 2.6.1.105), encoded by Vibrio_splendidus_S51_bc46__testmultiplegenomes.RAST.CDS.1078.

thiazole biosynthesis I (facultative anaerobic bacteria)
- NADPH + S-Adenosyl-L-methionine + L-Tyrosine <-> NADP + L-Methionine + p-Cresol + 5'-Deoxyadenosine + Iminoglycine in the cytosol_0. rxn42709_c0 (EC 4.1.99.19), encoded by Vibrio_splendidus_S51_bc46__testmultiplegenomes.RAST.CDS.3108.

guanylyl molybdenum cofactor biosynthesis
- GTP + Mo-molybdopterin <-> PPi + MGD in the cytosol_0. MobA (EC 2.7.7.77), encoded by Vibrio_splendidus_S51_bc46__testmultiplegenomes.RAST.CDS.1636.

pyruvate fermentation to acetate and lactate I
- NAD + CoA + Pyruvate -> NADH + CO2 + Acetyl-CoA in the cytosol_0. pyruvate:NAD+ 2-oxidoreductase (CoA-acetylating) (EC 1.2.1.-, 1.2.1.M10, 1.2.4.1), encoded by Vibrio_splendidus_S51_bc46__testmultiplegenomes.RAST.CDS.2929 or Vibrio_splendidus_S51_bc46__testmultiplegenomes.RAST.CDS.2643 or Vibrio_splendidus_S51_bc46__testmultiplegenomes.RAST.CDS.2641 or Vibrio_splendidus_S51_bc46__testmultiplegenomes.RAST.CDS.2642.

S-methyl-5'-thioadenosine degradation III
- H2O + H+ + 5-Methylthioadenosine -> NH3 + 5'-Deoxy-5'-methylthioinosine in the cytosol_0. S methyl 5 thioadenosine amidohydrolase (EC 3.5.4.31), encoded by Vibrio_splendidus_S51_bc46__testmultiplegenomes.RAST.CDS.4402 or Vibrio_splendidus_S51_bc46__testmultiplegenomes.RAST.CDS.297.

bis(tungstenpterin) cofactor biosynthesis
- H2O [cytosol_0] + ATP [cytosol_0] + tungstate [extracellular_0] -> ADP [cytosol_0] + Phosphate [cytosol_0] + H+ [cytosol_0] + tungstate [cytosol_0]. tungstate transport via ABC system (periplasm) (EC 7.3.2.g), encoded by Vibrio_splendidus_S51_bc46__testmultiplegenomes.RAST.CDS.1637 or Vibrio_splendidus_S51_bc46__testmultiplegenomes.RAST.CDS.1638 or Vibrio_splendidus_S51_bc46__testmultiplegenomes.RAST.CDS.1639.

methylerythritol phosphate pathway I
- H2O + 1-Hydroxy-2-methyl-2-butenyl 4-diphosphate + Oxidized-flavodoxins <-> 2 H+ + 2-C-methyl-D-erythritol2-4-cyclodiphosphate + Reduced-flavodoxins in the cytosol_0. rxn43581_c0 (EC 1.17.7.3), encoded by Vibrio_splendidus_S51_bc46__testmultiplegenomes.RAST.CDS.609.

UDP-N-acetyl-beta-L-fucosamine biosynthesis
- UDP-2-acetamido-2,6-dideoxy-beta-L-talose <-> UDP-2-acetamido-2,6-dideoxy-L-galactose(2-) in the cytosol_0. UDP-2-acetamido-2,6-dideoxy-beta-L-talose 2-epimerase (EC 5.1.3.28), encoded by Vibrio_splendidus_S51_bc46__testmultiplegenomes.RAST.CDS.223.

lipoate biosynthesis and incorporation III (Bacillus)
- Octanoyl-ACP + Gcv-H <-> H+ + ACP + N(6)-octanoyl-L-lysine residue in the cytosol_0. octanoyl:GcvH transferase (EC 2.3.1.181), encoded by Vibrio_splendidus_S51_bc46__testmultiplegenomes.RAST.CDS.717.

glycogen degradation I
- Phosphate + Maltotetraose -> Glucose-1-phosphate + Amylotriose in the cytosol_0. maltodextrin phosphorylase (EC 2.4.1.1), encoded by Vibrio_splendidus_S51_bc46__testmultiplegenomes.RAST.CDS.3979.

iron reduction and absorption
- NAD + 2 Fe2+ + H+ <-> 2 fe3 + NADH in the cytosol_0. Fe2 plus NAD plus oxidoreductase (EC 1.16.1.7), encoded by unknown gene.